Organism: Vibrio nigripulchritudo. Proteins placed by automatic annotation (unreviewed entries).

Sub-pathway: FAD from FMN
Step 1 of 1: FAD synthase (EC 2.7.7.2); riboflavin kinase (EC 2.7.1.26). Genes: ribF (VIBNI_A0358, U4K8Z1)
  FMN + ATP + H(+) = FAD + diphosphate [RHEA:17237]
  riboflavin + ATP = FMN + ADP + H(+) [RHEA:14357]

Pathway: FAD biosynthesis (cofactor biosynthesis) in Vibrio nigripulchritudo.
